Apoptosis - multiple species - Corticium candelabrum
KEGG pathway cclm04215
Organism: Corticium candelabrum (Eukaryotes > Animals > other Metazoa > Poriferans)
Genes are placed on KEGG's reference pathway by orthology. The organism may not use every step.
Only part of this genome's gene assignments is listed here.
Class: Cellular Processes > Cell growth and death

Apoptosis is an evolutionarily conserved process used by multicellular organisms to developmentally regulate cell number or to eliminate cells that are potentially detrimental to the organism. The major players are caspases, caspase inhibitors, members of the Bcl-2 family of pro- and anti-apoptotic proteins and adaptors of the Ced-4/APAF-1 type. Mammals, by comparison with Caenorhabditis and Drosophila, exhibit highly complex extrinsic and intrinsic pathways for apoptosis induction. However, recent analyses of whole genome sequences from cnidarians (e.g. Hydra) suggest that the caspase and Bcl-2 families were already highly complex in cnidarians and that Caenorhabditis and Drosophila lost many of the genes involved in apoptosis.

[Interactions and regulation (reference wiring, genes placed by orthology)]
134194935 [BCL2L1] inhibits 134186998 [BAK].
134185337 [HTRA2] inhibits 134187397 [BIRC2_3].

[Genes]
134188758: apoptotic protease-activating factor [K02084]
134194935: apoptosis regulator BAX-like [K04570]
134179359: beclin [K08334]
134185337: serine protease HTRA1A-like [K08669; EC 3.4.21.108]
134186998: Bcl-2 homologous antagonist/killer [K14021]
134187397: baculoviral IAP repeat-containing protein 2/3 [K16060]
